Disease: eosinophilic gastroenteritis
Species: Mus musculus
Database: Rat Genome Database disease ontology annotations
Identifier: DOID:4031
Synonyms: Eosinophilic enteritis; Eosinophilic Enteropathy; Eosinophilic gastroenteropathy
Parent terms: is a gastroenteritis; is a gastritis; is a Eosinophilia; is a Enteritis
Evidence codes: ISO sequence orthology

Genes annotated directly (6):
- Afg3l2 (AFG3-like AAA ATPase 2): ISO from ClinVar PMID:25741868
- Ccl26 (C-C motif chemokine ligand 26): ISO PMID:25234644
- Fgfr2 (fibroblast growth factor receptor 2): ISO from ClinVar PMID:25741868
- Il5 (interleukin 5): ISO PMID:8608886
- Osmr (oncostatin M receptor): ISO from ClinVar PMID:25741868
- Sin3a (SIN3 transcription regulator family member A): ISO from ClinVar
